Organism: Rattus norvegicus (translated from human by orthology)
Evidence: text mining, prediction, high-throughput screens or automatic expansion of pathway diagrams; not curated as such by hand

Text-mined or predicted regulation:
1. Transcription factors without a cited paper, each regulates transcription of [this gene product]: A0A8I5ZMQ8, Egr1, Fos, Foxa1, Gata2, Gata3, Hnf4a, Runx1, Tal1, Tfap2c, Tp53 [PAZAR, DoRothEA confidence D]; A0A8I5ZRK7, Hmbox1 [ReMap, DoRothEA confidence D]; Ep300 [ENCODE-distal]; Ets1 [ARACNe-GTEx, PAZAR, DoRothEA confidence D]; Gtf2b [ENCODE-proximal]

Target: Arl15
Identifier: A0A8I6ALE9